Disruption of postsynaptic signaling by CNV
Organism: Sus scrofa. WikiPathways WP4875.
This pathway was inferred from Homo sapiens pathway WP4875.gpml (WP4875_r140145) with a 96.0% conversion rate.
Classified as: autism spectrum disorder; signaling pathway; neuron; schizophrenia

This pathway describes the disruption of postsynaptic signaling due to missing genes caused by copy  number variations (CNVs).

Steps of the pathway (the order is not curated; it follows the arrows of the diagram):
1. RPH3A binds (NRXN2, NRXN1, NRXN3)
2. (NRXN2, NRXN1, NRXN3) binds (NLGN2, NLGN1, NLGN3, NLGN4X)
3. (NLGN2, NLGN1, NLGN3, NLGN4X) binds ARC complex (DLG2:DLGAP1:DLG1:ARC complex)
4. ARC - NMDAR complex (SHANK:GRM1:STX1A:GRIN1:GRIN2A:GRIN2B:GRIN2C:GRIN2D:HOMER1:DLG1:DLG2:DLGAP1:CAMK2B:CAMK2G:CAMK2A:CAMK2D complex) binds RYR2
5. ARC stimulates (MAPK3, MAPK1)
6. ARC [nucleus] -> ARC [nucleus] (transcription/translation) (stimulated by (MAPK3, MAPK1))
7. ARC [nucleus] leads to ARC
8. ARC [nucleus] binds FMR1:CYFIP1 complex
9. (CAMK2A, CAMK2B, CAMK2G, CAMK2D) -> (CAMK2G, CAMK2B, CAMK2A, CAMK2D) (transcription/translation) (stimulated by CYFIP1)

Also drawn, without a connecting line: Ca²⁺ [vesicle]

Gene products (33): DLG2, DLGAP1, TJP1, SHANK, GRM1, STX1A, FMR1, GRIN1, GRIN2A, GRIN2B, GRIN2C, GRIN2D, NRXN2, NLGN2, MAPK3, CAMK2A, CAMK2B, CAMK2G, NRXN1, NLGN1, DLG1, NRXN3, ARC, RYR2, NLGN3, NLGN4X, RPH3A, MAPK1, CYFIP1, CAMK2D, SYNGAP1, HOMER1, YWHAG

Small molecules: Ca²⁺ (CHEBI:29108)

Diagram labels: presynaptic membrane; synaptic cleft; ERK; postsynaptic terminal; cytoskeleton; binds to for transport; nucleus; Schizophrenia (de novo); Schizophrenia (other studies); Autism
References:
- Kirov G et al. (2012) De novo CNV analysis implicates specific abnormalities of postsynaptic signalling complexes in the pathogenesis of schizophrenia. Mol Psychiatry. PMID 22083728